One carbon pool by folate in unclassified Bacteroides (metagenomic species pangenome msp_1992)
Subsystem of Gut microbiome atlas model msp_1992, a genome-scale metabolic model of unclassified Bacteroides (metagenomic species pangenome msp_1992). It holds 9 reactions.
The model file names no subsystems; reactions are grouped by the subsystem or pathway that their identifiers have in BiGG, VMH, KEGG or MetaCyc, so a group may be only a fragment of its pathway.

1. 5,10-methylenetetrahydrofolate:NADP+ oxidoreductase (rxn00907), EC 1.5.1.5
   NADP + 5-10-Methylenetetrahydrofolate <-> NADPH + 5-10-Methenyltetrahydrofolate  (cytosol)

2. 5,10-Methenyltetrahydrofolate 5-hydrolase(decyclizing) (rxn01211), EC 3.5.4.9, 6.3.4.3
   H2O + 5-10-Methenyltetrahydrofolate <-> H+ + 10-Formyltetrahydrofolate  (cytosol)

3. 10-Formyltetrahydrofolate:L-methionyl-tRNA N-formyltransferase (rxn06538), EC 2.1.2.9
   10-Formyltetrahydrofolate + L-Methionyl-tRNA -> H+ + Tetrahydrofolate + N-Formylmethionyl-tRNA  (cytosol)

4. Formate:tetrahydrofolate ligase (ADP-forming) (rxn00690), EC 3.5.4.9, 6.3.4.3
   ATP + Formate + Tetrahydrofolate -> ADP + Phosphate + 10-Formyltetrahydrofolate  (cytosol)

5. 5,6,7,8-Tetrahydrofolate:NAD+ oxidoreductase (rxn14120), EC 1.5.1.3
   2 NAD + Tetrahydrofolate <-> 2 NADH + 2 H+ + Folate  (cytosol)

6. S-Aminomethyldihydrolipoylprotein:(6S)-tetrahydrofolate (rxn01652), EC 2.1.2.10
   H2O + 5-10-Methenyltetrahydrofolate <-> H+ + 5-Formyltetrahydrofolate  (cytosol)

7. rxn03005, EC 2.1.2.2
   H2O + 5-10-Methenyltetrahydrofolate + GAR -> 2 H+ + Tetrahydrofolate + N-Formyl-GAR  (cytosol)

8. 5-methyltetrahydrofolate:NADP+ oxidoreductase (rxn00910), EC 1.5.1.20, 1.7.99.5
   NADPH + H+ + 5-10-Methylenetetrahydrofolate -> NADP + 5-Methyltetrahydrofolate  (cytosol)

9. 5-methyltetrahydrofolate:NAD+ oxidoreductase (rxn04954), EC 1.5.1.20
   NADH + H+ + 5-10-Methylenetetrahydrofolate -> NAD + 5-Methyltetrahydrofolate  (cytosol)